Glycolysis / Gluconeogenesis in unclassified Blautia (metagenomic species pangenome msp_0489)
Subsystem of Gut microbiome atlas model msp_0489, a genome-scale metabolic model of unclassified Blautia (metagenomic species pangenome msp_0489). It holds 19 reactions.
The model file names no subsystems; reactions are grouped by the subsystem or pathway that their identifiers have in BiGG, VMH, KEGG or MetaCyc, so a group may be only a fragment of its pathway.

- ATP + Oxaloacetate + H+ => ADP + CO2 + Phosphoenolpyruvate in the cytosol. ATP:oxaloacetate carboxy-lyase (transphosphorylating) (EC 4.1.1.49), no gene assigned.
- ADP + Phosphoenolpyruvate => ATP + Pyruvate in the cytosol. ATP:pyruvate O2-phosphotransferase (EC 2.7.1.40), no gene assigned.
- Pyruvate + TPP + H+ => CO2 + 2-Hydroxyethyl-ThPP in the cytosol. pyruvate:thiamin diphosphate acetaldehydetransferase (EC 1.2.4.1, 2.2.1.6, 4.1.1.1), no gene assigned.
- NADH + Pyruvate + H+ => NAD + L-Lactate in the cytosol. (S)-Lactate:NAD+ oxidoreductase (EC 1.1.1.27), no gene assigned.
- CoA + Pyruvate + 2 Oxidizedferredoxin => CO2 + Acetyl-CoA + 2 H+ + 2 Reducedferredoxin in the cytosol. pyruvate:ferredoxin 2-oxidoreductase (CoA-acetylating) (EC 1.2.7.1), no gene assigned.
- 2-Phospho-D-glycerate <=> H2O + Phosphoenolpyruvate in the cytosol. 2-Phospho-D-glycerate hydro-lyase (EC 4.2.1.11), no gene assigned.
- NADP + Ethanol <=> NADPH + H+ + Acetaldehyde in the cytosol. Ethanol:NADP+ oxidoreductase (EC 1.1.1.2, 1.1.1.71), no gene assigned.
- H2O + NAD + Acetaldehyde => NADH + Acetate + 2 H+ in the cytosol. Acetaldehyde:NAD+ oxidoreductase (EC 1.2.1.3, 1.2.1.5), no gene assigned.
- ATP + CoA + Acetate + H+ => PPi + AMP + Acetyl-CoA in the cytosol. Acetate:CoA ligase (AMP-forming) (EC 6.2.1.1), no gene assigned.
- NAD + Ethanol <=> NADH + H+ + Acetaldehyde in the cytosol. Ethanol:NAD+ oxidoreductase (EC 1.1.1.1, 1.1.1.71), no gene assigned.
- Glucose-1-phosphate <=> D-glucose-6-phosphate in the cytosol. alpha-D-Glucose 1-phosphate 1,6-phosphomutase (EC 5.4.2.2, 5.4.2.5), no gene assigned.
- D-glucose-6-phosphate <=> beta-D-Glucose 6-phosphate in the cytosol. alpha-D-Glucose 6-phosphate ketol-isomerase (EC 5.1.3.15, 5.3.1.9), no gene assigned.
- beta-D-Glucose 6-phosphate <=> D-fructose-6-phosphate in the cytosol. beta-D-Glucose 6-phosphate ketol-isomerase (EC 5.3.1.9), no gene assigned.
- Glyceraldehyde3-phosphate <=> Glycerone-phosphate in the cytosol. D-Glyceraldehyde-3-phosphate ketol-isomerase (EC 5.3.1.1), no gene assigned.
- ADP + 1,3-Bisphospho-D-glycerate => ATP + H+ + 3-Phosphoglycerate in the cytosol. ATP:3-phospho-D-glycerate 1-phosphotransferase (EC 2.7.2.3), no gene assigned.
- 2-Phospho-D-glycerate <=> 3-Phosphoglycerate in the cytosol. 2-Phospho-D-glycerate 2,3-phosphomutase (EC 5.4.2.1, 5.4.2.4), no gene assigned.
- D-Glucose <=> beta-D-Glucose in the cytosol. alpha-D-Glucose 1-epimerase (EC 5.1.3.3), no gene assigned.
- ATP + beta-D-Glucose => ADP + beta-D-Glucose 6-phosphate in the cytosol. ATP:D-glucose 6-phosphotransferase (EC 2.7.1.1, 2.7.1.2), no gene assigned.
- D-Glucose + H+ + Protein N-pros-phosphohistidine => D-glucose-6-phosphate + Protein histidine in the cytosol. Protein-N(pai)-phosphohistidine:sugar N(pai)-phosphotransferase (EC 2.7.1.69), no gene assigned.